L-tryptophan biosynthesis in Aquitalea magnusonii

Class: Amino-acid biosynthesis. Proteins placed by automatic annotation (unreviewed entries).

Sub-pathway: L-tryptophan from chorismate
Step 1 of 5: anthranilate synthase (EC 4.1.3.27). Genes: trpE (DFR38_107145, A0A318JI21), trpE (DLM_1139, A0A3G9GBL5)
  chorismate + L-glutamine = anthranilate + pyruvate + L-glutamate + H(+) [RHEA:21732]
Step 2 of 5: anthranilate phosphoribosyltransferase (EC 2.4.2.18). Genes: trpD (DFR38_101220, A0A318JPS8), trpD (DLM_1865, A0A3G9GGV5)
  N-(5-phospho-beta-D-ribosyl)anthranilate + diphosphate = 5-phospho-alpha-D-ribose 1-diphosphate + anthranilate [RHEA:11768]
Step 3 of 5: phosphoribosylanthranilate isomerase (EC 5.3.1.24). Genes: trpF (DFR38_11128, A0A318JFL4), trpF (DLM_2457, A0A3G9GFB3)
  N-(5-phospho-beta-D-ribosyl)anthranilate = 1-(2-carboxyphenylamino)-1-deoxy-D-ribulose 5-phosphate [RHEA:21540]
Step 4 of 5: indole-3-glycerol-phosphate synthase (EC 4.1.1.48). Genes: trpC (DFR38_102198, A0A318JNH5), trpC (DLM_1067, A0A3G9GGD4)
  1-(2-carboxyphenylamino)-1-deoxy-D-ribulose 5-phosphate + H(+) = (1S,2R)-1-C-(indol-3-yl)glycerol 3-phosphate + CO2 + H2O [RHEA:23476]
Step 5 of 5: tryptophan synthase (EC 4.2.1.20). Genes: trpB (DFR38_11129, A0A318JEP8), trpA (DFR38_11130, A0A318JXY7), trpB (DLM_2456, A0A3G9GGT8), trpA (DLM_2455, A0A3G9GIV8)
  (1S,2R)-1-C-(indol-3-yl)glycerol 3-phosphate + L-serine = D-glyceraldehyde 3-phosphate + L-tryptophan + H2O [RHEA:10532]
